7,8-dihydroneopterin triphosphate biosynthesis in Parapedobacter composti

Class: Cofactor biosynthesis. Proteins placed by automatic annotation (unreviewed entries).

Sub-pathway: 7,8-dihydroneopterin triphosphate from GTP
Step 1 of 1: GTP cyclohydrolase I (EC 3.5.4.16). Genes: folE (SAMN05421747_11096, A0A1I1IZ60)
  GTP + H2O = 7,8-dihydroneopterin 3'-triphosphate + formate + H(+) [RHEA:17473]
